A KEGG organism pathway
Organism: Delphinapterus leucas (beluga whale) (Eukaryotes > Animals > Mammals > Artiodactyla) (part 1 of 2)
Genes are placed on KEGG's reference pathway by orthology. The organism may not use every step.

Interactions and regulation (reference wiring, genes placed by orthology):
  Key: -> activation, -| inhibition, => induced expression, =| repressed expression, --- binding, -+- dissociation, ..> indirect effect, -/- lost interaction, ... state change.
  Testosterone -> AR
  Dihydrotestosterone -> AR
  the complex of AR + HSP90AA1/HSP90AB1/HSP90B1 -> AR
  Progesterone/Flutamide/Estradiol-17beta -> AR
  Cholesterol --- SHH
  SHH -| PTCH1
  PTCH1 -| SMO
  SMO -> SUFU
  SUFU -/- GLI1/GLI2/GLI3
  GLI1/GLI2/GLI3 => BMP2/BMP4; GLI1; WNT1 group (WNT1, WNT2, WNT2B, WNT3A, WNT3, WNT4, WNT5A, WNT5B, WNT6, WNT7A, WNT7B, WNT8B, WNT8A, WNT9A, WNT9B, WNT10A, WNT10B, WNT11, WNT16); HHIP; PTCH1/PTCH2
  JAG1/JAG2 -> NOTCH1 group (NOTCH1, NOTCH2, NOTCH3, NOTCH4)
  NOTCH1 group => ERBB2; HES1/HES5; HEY1/HEY2/HEYL; FLT4
  DLL1/DLL3/DLL4 -> NOTCH1 group
  Fumarate -| EGLN1/EGLN3/EGLN2
  EGLN1/EGLN3/EGLN2 -/- HIF1A/EPAS1
  HIF1A/EPAS1 => SLC2A1; VEGFA group (VEGFA, VEGFB, PGF, VEGFD, VEGFC, 111171309 [VEGFB]); PDGFB; TGFB1/TGFB2/TGFB3; TGFA
  HIF1A/EPAS1 --- ARNT/ARNT2; CREBBP/EP300
  the complex of ELOB + ELOC + 111169977 [VHL]/111169978 [VHL] + CUL2 + RBX1 -/- HIF1A/EPAS1
  Acrolein -| KEAP1
  KEAP1 -| NFE2L2
  NFE2L2 => HMOX1; NQO1; MGST3 group (MGST3, GSTO1, GSTO2, MGST1, GSTA4, MGST2, GSTM3, GSTM4, 111162932 [GST], 111163016 [GST], 111163044 [GST], 111163045 [GST], 111178918 [GST], 111178920 [GST], 111183661 [GSTP], 111183662 [GSTP]); TXNRD2/TXNRD3/TXNRD1
  4-Hydroxynonenal -| KEAP1
  Superoxide -| KEAP1
  Hydrogen peroxide -| KEAP1
  Hydroperoxyl radical -| KEAP1
  Hydroxyl radical -| KEAP1
  FASLG -> FAS
  FAS -> FADD
  FADD -> CASP8
  CASP8 -> BID
  BID ..> CYCS group (CYCS, 111172911 [CYC], 111174031 [CYC], 111174197 [CYC], 111174575 [CYC], 111175930 [CYC])
  CYCS group -> CASP9
  CYCS group --- APAF1
  CASP9 -> CASP3/CASP7
  TGFB1/TGFB2/TGFB3 -> the complex of TGFBR1 + TGFBR2
  the complex of TGFBR1 + TGFBR2 -/- SMAD2/SMAD3
  SMAD2/SMAD3 --- SMAD4
  CASP3 -> DCC
  DCC -/- the complex of CASP9 + APPL1
  the complex of CASP9 + APPL1 -/- CASP3
  KIF7 --- SUFU
  Nitric oxide -| KEAP1
  BCL2L1 -| BAX; BAK1
  BAK1 -> CYCS group
  BAX -> CYCS group
  PMAIP1 -| BCL2
  BCL2 -| BAX
  BAD -| BCL2
  BBC3 -| BCL2
  BCL2L11 -| BCL2
  MECOM -> the complex of CTBP1/CTBP2/115801488 [CTBP] + HDAC2/HDAC1/111164824 [HDAC1_2]
  WNT1 group -> the complex of FZD7 group (FZD7, FZD1, FZD2, FZD3, FZD4, FZD5, FZD8, FZD6, FZD9, FZD10) + LRP6/LRP5
  the complex of FZD7 group + LRP6/LRP5 -> DVL3/DVL2/DVL1
  DVL3/DVL2/DVL1 -| GSK3B
  GSK3B -/- CTNNB1
  CTNNB1 -> TCF7 group (TCF7, TCF7L1, TCF7L2, LEF1)
  TCF7 group => BIRC5; MYC; CCND1
  F2 -> F2R group (F2R, F2RL3, LPAR1, LPAR2, LPAR3, LPAR4, LPAR5, LPAR6, AGTR1, 111176674 [LPAR5]); CXCR4
  AGT -> F2R group; CXCR4
  FRAT1/FRAT2 --- DVL3/DVL2/DVL1
  RUNX1/MECOM -> the complex of CTBP1/CTBP2/115801488 [CTBP] + HDAC2/HDAC1/111164824 [HDAC1_2]
  Prostaglandin E2 -> PTGER1 group (PTGER1, PTGER2, PTGER3, PTGER4)
  CXCL12 -> CXCR4
  1-Acyl-sn-glycerol 3-phosphate -> F2R group; CXCR4
  111163175 [CDKN2A] -/- MDM2
  MDM2 -| TP53
  TP53 -/- CDKN1A; GADD45G/GADD45B/GADD45A; BAK1; POLK; BAX; DDB2
  CDKN1A -| the complex of CCND1/CCND2/CCND3 + CDK4/CDK6
  the complex of CCND1/CCND2/CCND3 + CDK4/CDK6 phosphorylates RB1
  RB1 -+- E2F1/E2F2/E2F3
  COL4A5 group (COL4A5, COL4A6, COL4A4, COL4A3, COL4A2, COL4A1, LAMA1, LAMA2, LAMA3, LAMA5, LAMA4, LAMB1, LAMB2, LAMB3, LAMB4, LAMC1, LAMC2, LAMC3, FN1) -> the complex of ITGB1 + ITGA2 group (ITGA2, ITGA2B, ITGA3, ITGA6, ITGAV)
  the complex of ITGB1 + ITGA2 group -> PTK2
  PTK2 -> PIK3CA group (PIK3CA, PIK3CB, PIK3CD, PIK3R2, PIK3R3, PIK3R1)
  PIK3CA group -> Phosphatidylinositol-3,4,5-trisphosphate
  Phosphatidylinositol-3,4,5-trisphosphate -> AKT1/AKT3/AKT2
  AKT1/AKT3/AKT2 -| GSK3B; CASP9; BAD; FOXO1; CDKN1B; CDKN1A (phosphorylation)
  AKT1/AKT3/AKT2 -> CHUK/IKBKB/IKBKG; MTOR; MDM2 (phosphorylation)
  CHUK/IKBKB/IKBKG phosphorylates NFKBIA
  NFKBIA -+- NFKB1/NFKB2/RELA
  NFKB1/NFKB2/RELA => PTGS2; NOS2; BCL2; BIRC2 group (BIRC2, BIRC3, XIAP, BIRC7); BCL2L1; TRAF1 group (TRAF1, TRAF2, TRAF3, TRAF4, TRAF5, TRAF6); CCND1
  MTOR -> RPS6KB1/RPS6KB2 (phosphorylation)
  BAD -| BCL2L1
  F2 -> BDKRB1 group (BDKRB1, BDKRB2, EDNRA, EDNRB)
  BDKRB1 group -> GNAQ/GNA11
  GNAQ/GNA11 -> PLCB4 group (PLCB4, PLCB1, PLCB2, PLCB3)
  PLCB4 group -> D-myo-Inositol 1,4,5-trisphosphate; Diacylglycerol; Calcium cation
  Calcium cation -> RASGRP1 group (RASGRP1, RASGRP2, RASGRP3, RASGRP4)
  RASGRP1 group -> KRAS/HRAS/NRAS
  KRAS/HRAS/NRAS -> ARAF/BRAF/RAF1; PIK3CA group; RASSF1; RALGDS
  ARAF/BRAF/RAF1 -> MAP2K1/MAP2K2 (phosphorylation)
  MAP2K1/MAP2K2 -> MAPK1/MAPK3 (phosphorylation)
  MAPK1/MAPK3 -> JUN; FOS; MYC; ETS1; RPS6KA5 (phosphorylation)
  MYC => VEGFA group; CXCL8; MMP1/MMP2/MMP9; CCND1; CDK4
  FOS => VEGFA group; CXCL8; MMP1/MMP2/MMP9; CCND1; CDK4
  JUN => VEGFA group; CXCL8; MMP1/MMP2/MMP9; CCND1; CDK4
  RPS6KA5 => MYC
  ETS1 => VEGFA group; MMP1/MMP2/MMP9; CXCL8; CCND1; CDK4
  RASSF1 -/- STK4; CCND1
  RALGDS -> RALA/RALB; RAC1 group (RAC1, RAC2, RAC3, RHOA)
  RAC1 group ..> MAPK10/MAPK9/MAPK8
  RALA/RALB -> RALBP1; PLD1/PLD2
  PLD1/PLD2 -> Phosphatidate
  RALBP1 -| CDC42 group (CDC42, RAC1, RAC2, RAC3, 111175094 [CDC42])
  Diacylglycerol -> PRKCA/PRKCB/PRKCG; RASGRP1 group
  KNG1 -> BDKRB1 group
  EDN1 -> BDKRB1 group
  BCR/ABL1 -> STAT5A/STAT5B; GRB2
  BCR/ABL1 -> the complex of CRKL/CRK + CBL (phosphorylation)
  the complex of CRKL/CRK + CBL -> PIK3CA group
  STAT5A/STAT5B => BCL2L1; PIM1/PIM2/111186679 [PIM1]
  GRB2 -> SOS2/SOS1
  SOS2/SOS1 -> KRAS/HRAS/NRAS
  PTEN -/- Phosphatidylinositol-3,4,5-trisphosphate
  NKX3-1 -/- AKT1/AKT3/AKT2
  111163175 [CDKN2A] -/- the complex of CCND1/CCND2/CCND3 + CDK4/CDK6
  TERT -> DNA
  the complex of MYC + MAX -| ZBTB17
  the complex of MYC + MAX => CKS1B/CKS2
  ZBTB17 => CDKN2B
  CDKN2B -| the complex of CCND1/CCND2/CCND3 + CDK4/CDK6
  CKS1B/CKS2 -> the complex of SKP2 + SKP1/CUL1/RBX1
  the complex of SKP2 + SKP1/CUL1/RBX1 -| CDKN1B
  CDKN1B -| the complex of CDK2 + CCNE2/CCNE1
  the complex of CDK2 + CCNE2/CCNE1 phosphorylates RB1
  AGT -> BDKRB1 group
  IL2 group (IL2, IL4, IL5, IL6, IL7, IL12A, IL12B, IL13, IL15, IL23A, EPO, IFNG, 111182348 [IL3], 111163101 [IFNA], 111163130 [IFNA], 111171121 [IFNA], 111171122 [IFNA]) -> IL2RA group (IL2RA, IL2RB, IL2RG, IL3RA, IL4R, CSF2RB, IL5RA, IL6R, IL6ST, IL7R, IL12RB1, IL12RB2, IL13RA1, IL15RA, IL23R, EPOR, IFNAR1, IFNAR2, IFNGR1, IFNGR2, 111166139 [EPOR])
  IL2RA group -> JAK1/JAK2/JAK3
  JAK1/JAK2/JAK3 -> STAT3; STAT1; STAT5A/STAT5B; STAT2/STAT4/STAT6 (phosphorylation)
  STAT3 => VEGFA group
  STAT1 => VEGFA group
  TGFA -> EGFR
  EGFR -> PIK3CA group; JAK1/JAK2/JAK3; PLCG1/PLCG2
  PLCG1/PLCG2 -> Diacylglycerol; Calcium cation
  PRKCA/PRKCB/PRKCG -> ARAF/BRAF/RAF1; ELK1
  PRKCA/PRKCB/PRKCG ..> KRAS/HRAS/NRAS
  Calcium cation -> PRKCA/PRKCB/PRKCG; CALM2 group (CALM2, CALM1, CALML4, CALM3, CALML6, 111170127 [CALM])
  CALM2 group -> CAMK2A group (CAMK2A, CAMK2G, CAMK2B, CAMK2D)
  CAMK2A group -> KRAS/HRAS/NRAS (indirect effect)
  PDGFA/PDGFB -> PDGFRA/PDGFRB
  PDGFRA/PDGFRB -> PLCG1/PLCG2; GRB2; PIK3CA group
  IGF1/IGF2 -> IGF1R
  IGF1R -> PLCG1/PLCG2; GRB2; PIK3CA group
  KITLG -> KIT
  KIT -> PIK3CA group; GRB2
  FLT3LG -> FLT3
  FLT3 -> PIK3CA group; GRB2
  EGF -> EGFR
  ERBB2 -> PIK3CA group; JAK1/JAK2/JAK3
  EML4/ALK -> JAK1/JAK2/JAK3; PIK3CA group
  EML4/ALK -> KRAS/HRAS/NRAS (indirect effect)
  RASSF5 --- RASSF1
  HGF -> MET
  MET -> GRB2
  FGF1 group (FGF1, FGF2, FGF10, FGF17, FGF22, FGF8, FGF20, FGF9, FGF6, FGF16, FGF7, FGF3, FGF4, FGF18, FGF5, FGF19, FGF21, FGF23) -> FGFR1 group (FGFR1, FGFR2, FGFR3, FGFR4)
  FGFR1 group -> GRB2
  NTRK1 group (NTRK1, TPM3, TPR, TFG, 111174776 [TPM3]) ..> KRAS/HRAS/NRAS
  RET group (RET, CCDC6, NCOA4, 111188028 [CCDC6]) ..> KRAS/HRAS/NRAS
  RASSF1 -/- KRAS/HRAS/NRAS
  DAPK3/DAPK1/DAPK2 -/- MAPK1/MAPK3
  PAX8/TSEN2 --- RXRA/RXRB/RXRG
  Estradiol-17beta --- the complex of NCOA1/NCOA3 + FOS/JUN/SP1 + ESR1/ESR2
  the complex of NCOA1/NCOA3 + FOS/JUN/SP1 + ESR1/ESR2 => CCND1; MYC; PPARD
  ZBTB16/RARA => JUP; CCNA1/CCNA2
  JUP => PPARD; MYC; CCND1
  JUP --- TCF7 group
  PML/RARA -| SPI1/111183965 [SPI1]
  PML/RARA => JUP; CCNA1/CCNA2
  SPI1/111183965 [SPI1] -/- CSF3R; CSF2RA; CSF1R
  RUNX1/RUNX1T1 -| SPI1/111183965 [SPI1]; CEBPA
  RUNX1/RUNX1T1 => JUP
  RUNX1/RUNX1T1 -/- CSF1R
  CEBPA -/- CSF3R; IL6; E2F1/E2F2/E2F3; MYC
  RUNX1 -/- CSF1R
  EML4/ALK -> PLCG1/PLCG2
  Retinoate/9-cis-Retinoic acid -/- the complex of RARB + RXRA/RXRB/RXRG
  Estradiol-17beta --- ESR1/ESR2

Genes:
  WNT2 (111179238): protein Wnt-2 [K00182]
  WNT2B (111180026): protein Wnt-2b isoform X1 [K00182]
  WNT3A (111169289): protein Wnt-3a [K00312]
  WNT3 (111182576): proto-oncogene Wnt-3 [K00312]
  NQO1 (111179576): LOW QUALITY PROTEIN: NAD(P)H dehydrogenase [quinone] 1 [K00355; EC 1.6.5.2]
  WNT4 (111163319): protein Wnt-4 isoform X1 [K00408]
  WNT5A (111174269): protein Wnt-5a isoform X1 [K00444]
  WNT5B (111176602): protein Wnt-5b [K00444]
  WNT6 (111172090): protein Wnt-6 [K00445]
  HMOX1 (111187883): heme oxygenase 1 [K00510; EC 1.14.14.18]
  WNT7A (111168811): protein Wnt-7a [K00572]
  WNT7B (111186418): protein Wnt-7b isoform X1 [K00572]
  WNT8B (111172662): protein Wnt-8b [K00714]
  WNT8A (111182565): protein Wnt-8a [K00714]
  111162932: glutathione S-transferase theta-2-like [K00799; EC 2.5.1.18]
  111163016: glutathione S-transferase theta-3-like [K00799; EC 2.5.1.18]
  111163044: LOW QUALITY PROTEIN: glutathione S-transferase theta-1-like [K00799; EC 2.5.1.18]
  111163045: glutathione S-transferase theta-4 [K00799; EC 2.5.1.18]
  MGST3 (111169238): microsomal glutathione S-transferase 3 [K00799; EC 2.5.1.18]
  GSTO1 (111172328): glutathione S-transferase omega-1 isoform X1 [K00799; EC 2.5.1.18]
  GSTO2 (111172330): glutathione S-transferase omega-2 isoform X1 [K00799; EC 2.5.1.18]
  MGST1 (111176813): microsomal glutathione S-transferase 1 [K00799; EC 2.5.1.18]
  GSTA4 (111178917): glutathione S-transferase A4 isoform X1 [K00799; EC 2.5.1.18]
  111178918: glutathione S-transferase A2 [K00799; EC 2.5.1.18]
  111178920: glutathione S-transferase A2-like isoform X1 [K00799; EC 2.5.1.18]
  MGST2 (111178984): LOW QUALITY PROTEIN: microsomal glutathione S-transferase 2 [K00799; EC 2.5.1.18]
  GSTM3 (111179919): glutathione S-transferase Mu 3 [K00799; EC 2.5.1.18]
  GSTM4 (111180067): LOW QUALITY PROTEIN: glutathione S-transferase Mu 4 [K00799; EC 2.5.1.18]
  PIK3CA (111173839): phosphatidylinositol 4,5-bisphosphate 3-kinase catalytic subunit alpha isoform [K00922; EC 2.7.1.153]
  PIK3CB (111179235): phosphatidylinositol 4,5-bisphosphate 3-kinase catalytic subunit beta isoform isoform X1 [K00922; EC 2.7.1.153]
  PIK3CD (111187262): phosphatidylinositol 4,5-bisphosphate 3-kinase catalytic subunit delta isoform [K00922; EC 2.7.1.153]
  WNT9A (111169279): protein Wnt-9a [K01064]
  WNT9B (111182925): protein Wnt-9b [K01064]
  PTEN (111172530): phosphatidylinositol 3,4,5-trisphosphate 3-phosphatase and dual-specificity protein phosphatase PTEN isoform X1 [K01110; EC 3.1.3.16, 3.1.3.48, 3.1.3.67]
  PLD1 (111174011): phospholipase D1 isoform X3 [K01115; EC 3.1.4.4]
  PLD2 (111185941): phospholipase D2 isoform X1 [K01115; EC 3.1.4.4]
  PLCG1 (111184170): 1-phosphatidylinositol 4,5-bisphosphate phosphodiesterase gamma-1 isoform X1 [K01116; EC 3.1.4.11]
  F2 (111183976): prothrombin [K01313; EC 3.4.21.5]
  WNT10A (111172091): protein Wnt-10a [K01357]
  WNT10B (111174054): protein Wnt-10b [K01357]
  WNT11 (111184814): protein Wnt-11 [K01384]
  MMP1 (111167568): interstitial collagenase isoform X1 [K01388; EC 3.4.24.7]
  MMP2 (111164984): 72 kDa type IV collagenase [K01398; EC 3.4.24.24]
  MMP9 (111170142): matrix metalloproteinase-9 [K01403; EC 3.4.24.35]
  WNT16 (111179093): protein Wnt-16 [K01558]
  FH (111177564): fumarate hydratase, mitochondrial [K01679; EC 4.2.1.2]
  APAF1 (111187821): apoptotic protease-activating factor 1 [K02084]
  APC2 (111170519): adenomatous polyposis coli protein 2 [K02085]
  APC (111183639): adenomatous polyposis coli protein isoform X1 [K02085]
  CDK4 (111173824): cyclin-dependent kinase 4 isoform X1 [K02089; EC 2.7.11.22]
  CDK6 (111180943): cyclin-dependent kinase 6 isoform X1 [K02091; EC 2.7.11.22]
  CTNNB1 (111169438): catenin beta-1 [K02105]
  AXIN1 (111185093): axin-1 isoform X1 [K02157]
  BAD (111183810): bcl2-associated agonist of cell death [K02158]
  BAX (111180640): apoptosis regulator BAX isoform X1 [K02159]
  BCL2 (111180199): apoptosis regulator Bcl-2 [K02161]
  111170127: calmodulin-like [K02183]
  CALM2 (111174794): calmodulin-2 [K02183]
  CALM1 (111176162): calmodulin-1 [K02183]
  CALML4 (111177758): calmodulin-like protein 4 isoform X1 [K02183]
  CALM3 (111180711): calmodulin-3 [K02183]
  CALML6 (111187200): calmodulin-like protein 6 [K02183]
  CASP3 (111173401): caspase-3 isoform X1 [K02187; EC 3.4.22.56]
  CDK2 (111173897): cyclin-dependent kinase 2 isoform X1 [K02206; EC 2.7.11.22]
  CKS1B (111167048): cyclin-dependent kinases regulatory subunit 1 [K02219]
  CKS2 (111167654): cyclin-dependent kinases regulatory subunit 2 [K02219]
  FZD2 (111170218): frizzled-2 [K02235]
  FZD3 (111185390): frizzled-3 [K02329]
  DVL3 (111173388): segment polarity protein dishevelled homolog DVL-3 isoform X1 [K02353]
  DVL2 (111185664): segment polarity protein dishevelled homolog DVL-2 isoform X4 [K02353]
  DVL1 (111187117): segment polarity protein dishevelled homolog DVL-1 isoform X1 [K02353]
  FZD4 (111184951): frizzled-4 [K02354]
  FADD (111183629): FAS-associated death domain protein [K02373]
  FZD5 (111171775): frizzled-5 [K02375]
  FZD8 (111177938): frizzled-8 [K02375]
  FZD6 (111180361): frizzled-6 [K02376]
  FZD7 (111171737): frizzled-7 [K02432]
  FZD1 (111180740): frizzled-1 [K02432]
  NFKB1 (111179110): nuclear factor NF-kappa-B p105 subunit isoform X1 [K02580]
  NOTCH1 (111177023): neurogenic locus notch homolog protein 1 [K02599]
  TCF7 (111182442): transcription factor 7 isoform X1 [K02620]
  PIK3R2 (111166652): phosphatidylinositol 3-kinase regulatory subunit beta [K02649]
  PIK3R3 (111175760): phosphatidylinositol 3-kinase regulatory subunit gamma isoform X1 [K02649]
  PIK3R1 (111185984): phosphatidylinositol 3-kinase regulatory subunit alpha isoform X1 [K02649]
  PRKCA (111182917): protein kinase C alpha type isoform X1 [K02677; EC 2.7.11.13]
  ETS1 (111165523): protein C-ets-1 isoform X1 [K02678]
  HRAS (111170340): GTPase HRas isoform X1 [K02833]
  FZD9 (111182319): frizzled-9 [K02842]
  FZD10 (111186950): frizzled-10 [K02842]
  LRP6 (111176773): low-density lipoprotein receptor-related protein 6 isoform X1 [K03068]
  LRP5 (111183646): low-density lipoprotein receptor-related protein 5 isoform X1 [K03068]
  FRAT1 (111172443): proto-oncogene FRAT1 [K03069]
  GSK3B (111168040): glycogen synthase kinase-3 beta isoform X1 [K03083; EC 2.7.11.26]
  SKP1 (111182443): S-phase kinase-associated protein 1 isoform X1 [K03094]
  FRAT2 (111172445): GSK-3-binding protein FRAT2 [K03096]
  SOS2 (111173177): son of sevenless homolog 2 isoform X1 [K03099]
  SOS1 (111174855): son of sevenless homolog 1 isoform X1 [K03099]
  TRAF1 (111177267): TNF receptor-associated factor 1 [K03172]
  TRAF2 (111177009): TNF receptor-associated factor 2 [K03173; EC 2.3.2.27]
  TRAF3 (111176049): TNF receptor-associated factor 3 isoform X1 [K03174]
  TRAF6 (111179772): TNF receptor-associated factor 6 isoform X1 [K03175; EC 2.3.2.27]
  NTRK1 (111167102): high affinity nerve growth factor receptor [K03176; EC 2.7.10.1]
  WNT1 (111174055): proto-oncogene Wnt-1 [K03209]
  CUL1 (111177194): cullin-1 [K03347]
  POLK (111185272): DNA polymerase kappa [K03511; EC 2.7.7.7]
  RBX1 (111186303): E3 ubiquitin-protein ligase RBX1 [K03868; EC 2.3.2.32]
  CUL2 (111178032): cullin-2 [K03870]
  111169977: LOW QUALITY PROTEIN: von Hippel-Lindau disease tumor suppressor-like [K03871]
  111169978: von Hippel-Lindau disease tumor suppressor [K03871]
  ELOC (111185598): elongin-C [K03872]
  ELOB (111185208): elongin-B [K03873]
  SKP2 (111187525): S-phase kinase-associated protein 2 isoform X1 [K03875]
  KNG1 (111172863): kininogen-1 isoform X1 [K03898]
  F2R (111185188): proteinase-activated receptor 1 [K03914]
  BDKRB1 (111176107): LOW QUALITY PROTEIN: B1 bradykinin receptor [K03915]
  BDKRB2 (111176108): B2 bradykinin receptor [K03916]
  HSP90AA1 (111176062): heat shock protein HSP 90-alpha [K04079]
  HSP90AB1 (111178871): heat shock protein HSP 90-beta [K04079]
  AGTR1 (111179290): type-1 angiotensin II receptor [K04166]
  CXCR4 (111172717): C-X-C chemokine receptor type 4 [K04189]
  EDNRA (111187719): endothelin-1 receptor [K04197]
  EDNRB (111176474): endothelin receptor type B [K04198]
  F2RL3 (111166636): proteinase-activated receptor 4 [K04236]
  PTGER1 (111166599): prostaglandin E2 receptor EP1 subtype [K04258]
  PTGER2 (111173156): prostaglandin E2 receptor EP2 subtype [K04259]
  PTGER3 (111178422): prostaglandin E2 receptor EP3 subtype [K04260]
  PTGER4 (111187219): prostaglandin E2 receptor EP4 subtype [K04261]
  LPAR6 (111175320): lysophosphatidic acid receptor 6 [K04273]
  LPAR4 (111178180): lysophosphatidic acid receptor 4 [K04275]
  LPAR1 (111177336): lysophosphatidic acid receptor 1 [K04289]
  LPAR2 (111166724): lysophosphatidic acid receptor 2 [K04291]
  LPAR3 (111178371): lysophosphatidic acid receptor 3 [K04294]
  PRKACA (111166674): cAMP-dependent protein kinase catalytic subunit alpha [K04345; EC 2.7.11.11]
  PRKACB (111178380): cAMP-dependent protein kinase catalytic subunit beta isoform X1 [K04345; EC 2.7.11.11]
  GNA12 (111169388): guanine nucleotide-binding protein subunit alpha-12 isoform X2 [K04346]
  GNG14 (111166783): LOW QUALITY PROTEIN: putative guanine nucleotide-binding protein G(I)/G(S)/G(O) subunit gamma-14 [K04347]
  GNG12 (111178437): guanine nucleotide-binding protein G(I)/G(S)/G(O) subunit gamma-12 [K04347]
  RASGRP1 (111181766): RAS guanyl-releasing protein 1 isoform X1 [K04350]
  EGF (111186135): pro-epidermal growth factor [K04357]
  FGF10 (111163180): fibroblast growth factor 10 [K04358]
  FGF17 (111169009): fibroblast growth factor 17 isoform X1 [K04358]
  FGF22 (111170514): LOW QUALITY PROTEIN: fibroblast growth factor 22 [K04358]
  FGF8 (111172624): fibroblast growth factor 8 isoform X1 [K04358]
  FGF20 (111173604): fibroblast growth factor 20 [K04358]
  FGF9 (111175159): fibroblast growth factor 9 [K04358]
  FGF6 (111176641): fibroblast growth factor 6 [K04358]
  FGF16 (111178181): fibroblast growth factor 16 [K04358]
  FGF7 (111181612): fibroblast growth factor 7 [K04358]
  FGF3 (111183603): fibroblast growth factor 3 [K04358]
  FGF4 (111184119): fibroblast growth factor 4 [K04358]
  FGF18 (111185506): fibroblast growth factor 18 [K04358]
  FGF5 (111187587): fibroblast growth factor 5 [K04358]
  PDGFA (111169371): platelet-derived growth factor subunit A [K04359]
  EGFR (111184548): epidermal growth factor receptor isoform X1 [K04361; EC 2.7.10.1]
  FGFR1 (111173523): fibroblast growth factor receptor 1 isoform X1 [K04362; EC 2.7.10.1]
  PDGFRA (111169692): platelet-derived growth factor receptor alpha isoform X1 [K04363; EC 2.7.10.1]
  GRB2 (111182833): growth factor receptor-bound protein 2 [K04364]
  BRAF (111177653): serine/threonine-protein kinase B-raf isoform X1 [K04365; EC 2.7.11.1]
  RAF1 (111168973): RAF proto-oncogene serine/threonine-protein kinase isoform X1 [K04366; EC 2.7.11.1]
  MAP2K1 (111177745): dual specificity mitogen-activated protein kinase kinase 1 [K04368; EC 2.7.12.2]
  MAP2K2 (111165994): dual specificity mitogen-activated protein kinase kinase 2 isoform X1 [K04369; EC 2.7.12.2]
  MAPK1 (111163022): mitogen-activated protein kinase 1 isoform X1 [K04371; EC 2.7.11.24]
  MAPK3 (111182181): mitogen-activated protein kinase 3 [K04371; EC 2.7.11.24]
  ELK1 (111165564): LOW QUALITY PROTEIN: ETS domain-containing protein Elk-1 [K04375]
  MYC (111164391): myc proto-oncogene protein [K04377]
  FOS (111176238): proto-oncogene c-Fos [K04379]
  AXIN2 (111182912): axin-2 isoform X1 [K04385]
  TGFBR2 (111164342): TGF-beta receptor type-2 [K04388; EC 2.7.11.30]
  FASLG (111170265): tumor necrosis factor ligand superfamily member 6 [K04389]
  FAS (111172519): tumor necrosis factor receptor superfamily member 6 isoform X1 [K04390]
  RAC1 (111181886): ras-related C3 botulinum toxin substrate 1 [K04392]
  CDC42 (111163214): cell division control protein 42 homolog isoform X1 [K04393]
  111175094: LOW QUALITY PROTEIN: cell division control protein 42 homolog [K04393]
  CASP7 (111172296): caspase-7 [K04397; EC 3.4.22.60]
  CASP8 (111171726): caspase-8 [K04398; EC 3.4.22.61]
  CASP9 (111187099): caspase-9 [K04399; EC 3.4.22.62]
  GADD45G (111167640): growth arrest and DNA damage-inducible protein GADD45 gamma [K04402]
  GADD45B (111170922): growth arrest and DNA damage-inducible protein GADD45 beta [K04402]
  GADD45A (111178438): growth arrest and DNA damage-inducible protein GADD45 alpha [K04402]
  STK4 (111184141): serine/threonine-protein kinase 4 isoform X1 [K04411]
  CRKL (111162913): crk-like protein [K04438]
  CRK (111185687): adapter molecule crk isoform X1 [K04438]
  MAPK10 (111168108): mitogen-activated protein kinase 10 isoform X1 [K04440; EC 2.7.11.24]
  MAPK9 (111169265): mitogen-activated protein kinase 9 isoform X1 [K04440; EC 2.7.11.24]
  MAPK8 (111169895): mitogen-activated protein kinase 8 isoform X1 [K04440; EC 2.7.11.24]
  RPS6KA5 (111176157): ribosomal protein S6 kinase alpha-5 isoform X1 [K04445; EC 2.7.11.1]
  JAK2 (111174651): tyrosine-protein kinase JAK2 [K04447; EC 2.7.10.2]
  JUN (111175871): transcription factor AP-1 [K04448]
  TP53 (111185755): cellular tumor antigen p53 [K04451]
  MAX (111173064): protein max isoform X1 [K04453]
  AKT1 (111176008): RAC-alpha serine/threonine-protein kinase isoform X1 [K04456; EC 2.7.11.1]
  AKT3 (111177559): RAC-gamma serine/threonine-protein kinase [K04456; EC 2.7.11.1]
  AKT2 (111180855): RAC-beta serine/threonine-protein kinase [K04456; EC 2.7.11.1]
  MECOM (111174247): histone-lysine N-methyltransferase MECOM isoform X1 [K04462; EC 2.1.1.367]
  CHUK (111172396): inhibitor of nuclear factor kappa-B kinase subunit alpha isoform X1 [K04467; EC 2.7.11.10]
  NFKB2 (111172359): nuclear factor NF-kappa-B p100 subunit isoform X1 [K04469]
  RAD51 (111181740): DNA repair protein RAD51 homolog 1 [K04482]
  TCF7L1 (111165393): transcription factor 7-like 1 isoform X1 [K04490]
  TCF7L2 (111172300): transcription factor 7-like 2 isoform X1 [K04491]
  LEF1 (111171490): lymphoid enhancer-binding factor 1 isoform X1 [K04492]
  CTBP1 (111164841): C-terminal-binding protein 1 isoform X1 [K04496; EC 1.1.1.428]
  CTBP2 (111172209): C-terminal-binding protein 2 isoform X1 [K04496; EC 1.1.1.428]
  115801488: uncharacterized protein LOC115801488 [K04496; EC 1.1.1.428]
  CREBBP (111185248): CREB-binding protein isoform X1 [K04498; EC 2.3.1.48]
  EP300 (111186470): histone acetyltransferase p300 [K04498; EC 2.3.1.48]
  SMAD2 (111180276): mothers against decapentaplegic homolog 2 [K04500]
  SMAD4 (111180252): mothers against decapentaplegic homolog 4 [K04501]
  CCND1 (111183632): G1/S-specific cyclin-D1 [K04503]
  PPARD (111178721): peroxisome proliferator-activated receptor delta isoform X1 [K04504]
  RHOA (111174398): transforming protein RhoA [K04513]
  ROCK1 (111181452): rho-associated protein kinase 1 isoform X1 [K04514; EC 2.7.11.39]
  CAMK2A (111183091): calcium/calmodulin-dependent protein kinase type II subunit alpha isoform X1 [K04515; EC 2.7.11.17]
  CAMK2G (111183530): calcium/calmodulin-dependent protein kinase type II subunit gamma isoform X1 [K04515; EC 2.7.11.17]
  CAMK2B (111184516): calcium/calmodulin-dependent protein kinase type II subunit beta isoform X1 [K04515; EC 2.7.11.17]

Name of this pathway: Pathways in cancer - Delphinapterus leucas (beluga whale)
KEGG pathway dle05200
Class: Human Diseases > Cancer: overview
